Chloroalkane and chloroalkene degradation - Chryseobacterium rhizoplanae
KEGG pathway crhi00625
Organism: Chryseobacterium rhizoplanae (Prokaryotes > Bacteria > Bacteroidota > Chryseobacterium)
Genes are placed on KEGG's reference pathway by orthology. The organism may not use every step.
Class: Metabolism > Xenobiotics biodegradation and metabolism

Reactions:
  Chloroacetaldehyde => Chloroacetic acid. Chloroacetaldehyde + NAD+ + H2O <=> Chloroacetic acid + NADH + H+ (R05286, EC 1.2.1.3). Catalysed by aldehyde dehydrogenase (NAD+): KB553_04760.
  trans-3-Chloro-2-propene-1-ol => trans-3-Chloroallyl aldehyde. trans-3-Chloro-2-propene-1-ol + NAD+ <=> trans-3-Chloroallyl aldehyde + NADH + H+ (R05233, EC 1.1.1.1). Catalysed by alcohol dehydrogenase, propanol-preferring: adhP (KB553_08540).
  trans-3-Chloroallyl aldehyde => trans-3-Chloroacrylic acid. trans-3-Chloroallyl aldehyde + H2O <=> trans-3-Chloroacrylic acid + 2 H+ (R05237, EC 1.2.1.3). Catalysed by aldehyde dehydrogenase (NAD+): KB553_04760.
  cis-3-Chloro-2-propene-1-ol => cis-3-Chloroallyl aldehyde. cis-3-Chloro-2-propene-1-ol + NAD+ <=> cis-3-Chloroallyl aldehyde + NADH + H+ (R05234, EC 1.1.1.1). Catalysed by alcohol dehydrogenase, propanol-preferring: adhP.
  cis-3-Chloroallyl aldehyde => cis-3-Chloroacrylic acid. cis-3-Chloroallyl aldehyde + H2O <=> cis-3-Chloroacrylic acid + 2 H+ (R05238, EC 1.2.1.3). Catalysed by aldehyde dehydrogenase (NAD+): KB553_04760.
